Organism: Kalanchoe laxiflora
Source: KlaxifloraCyc enzyme list, placed on PMN pathways by enzyme name (computationally predicted pathway/genome database)

Reactions in order:
1. 2 catechol + dioxygen => 2 H2O + 2 1,2-benzoquinone (EC 1.10.3.1)
   enzyme: catechol oxidase, encoded by Kalax.0856s0002, Kalax.0239s0002, Kalax.0658s0017, Kalax.0092s0048, Kalax.0092s0047, Kalax.0856s0001

Genes (6): Kalax.0856s0002, Kalax.0239s0002, Kalax.0658s0017, Kalax.0092s0048, Kalax.0092s0047, Kalax.0856s0001

This is the pathway o-diquinones biosynthesis

Identifier: PWY-6752
Synonyms: biosynthesis of o-diquinones; fruit browning
Pathway class: Aromatic Compound Biosynthesis
Expected taxonomic range: Embryophyta
Expected taxonomic range: Embryophyta
References: PMID 20039636, 7948897, 15826049, 7678763, 8098228

Summary (from the reference record of this pathway):
One of the reasons for fruit browning is the catalytic oxidation of phenolic substrates by polyphenoloxidase (PPO). Polyphenol oxidases catalyze two distinct reactions: the hydroxylation of monophenols to o-diphenols (EC 1.14.18.1), and the dehydrogenation of o-dihydroxyphenols to o-quinones (EC 1.10.3.1). The products of the latter reaction are strong electrophiles that autoxidize, forming melanin, and are also capable of covalently modifying and crosslinking a variety of cellular nucleophiles. The formation of quinone adducts, usually brown or black, is the primary effect of PPO on fruit browning [PMID 7678763]. Some PPO endogenous substrates that have been identified in the pericarp tissues include flavan-3-ols and their dimers in lychee and longan, proanthocyanidins, (+)-catechin, and phlorizin in apple, dopamine in banana, and (-)-epicatechin and proanthocyanidin A2 in rambutan [PMID 20722899]. This pathway shows the biosynthesis of a typical o-diquinone, 1,2-benzoquinone, by the action of catechol oxidases in potato tubers [PMID 7678763] and fruits of tomato plants [PMID 8098228]. In tomato the PPOs belong to a gene family of seven members. They fall into three structural classes and all are located on chromosome 8. The PPOs encode copper-binding sites typical of bacterial and fungal PPOs [PMID 8098228]. Understanding this pathway is crucial to finding ways of delaying or preventing browning, as pericarp browning of fruits has serious commercial implications for storage and transport
